Fatty acid oxidation in Bacteroides salyersiae CL02T12C01
Subsystem of AGORA2 Bacteroides salyersiae CL02T12C01, a genome-scale metabolic model of Bacteroides salyersiae CL02T12C01, version 2.01. It holds 15 reactions and 11 genes.

- H2O + O-Acylcarnitine <=> R total + L-Carnitine + H+ in the cytosol. O-Acylcarnitine acylhydrolase, encoded by pgl or WP_007478465.1.
- Acetyl-CoA + ATP + Bicarbonate => ADP + H+ + Malonyl-CoA + phosphate in the cytosol. Acetyl Coenzyme A Carboxylase (EC 6.4.1.2), encoded by HMPREF1071_RS21770.
- acyl carrier protein + Malonyl-CoA <=> CoA + Malonyl-[acyl-carrier protein] in the cytosol. Malonyl Coenzyme A-Acp Transacylase (EC 2.3.1.85), encoded by fabD or HMPREF1071_RS14725.
- acyl carrier protein + Acetyl-CoA <=> Acetyl-ACP + CoA in the cytosol. Acetyl Coenzyme A Acp Transacylase (EC 2.3.1.38), encoded by HMPREF1071_RS07255 and (HMPREF1071_RS22580 or HMPREF1071_RS01635).
- H2O + Palmitoyl-CoA (n-C16:0CoA) => CoA + H+ + Hexadecanoate (n-C16:0) in the cytosol. fatty-acid-CoA thioesterase (hexadecanoate) (EC 3.1.2.2, 3.1.2.22), encoded by HMPREF1071_RS20395.
- H2O + Stearoyl-CoA (n-C18:0CoA) => CoA + H+ + octadecanoate (n-C18:0) in the cytosol. fatty-acid-CoA thioesterase (octadecanoate) (EC 3.1.2.2), encoded by HMPREF1071_RS20395.
- H2O + Octadecenoyl-CoA (n-C18:1CoA) => CoA + H+ + octadecenoate (n-C18:1) in the cytosol. fatty-acid-CoA thioesterase (octadecenoate), encoded by HMPREF1071_RS20395.
- H2O + alpha-Linolenoyl-CoA => CoA + H+ + alpha-linolenate in the cytosol. Palmitoyl Coenzyme A Hydrolase (EC 3.1.2.2), encoded by HMPREF1071_RS20395.
- H2O + timnodonyl coenzyme A => CoA + H+ + timnodonic acid C20:5, n-3 in the cytosol. Palmitoyl Coenzyme A Hydrolase (EC 3.1.2.2), encoded by HMPREF1071_RS20395.
- cervonyl coenzyme A + H2O => CoA + cervonic acid, C22:6 n-3 + H+ in the cytosol. Palmitoyl Coenzyme A Hydrolase (EC 3.1.2.2), encoded by HMPREF1071_RS20395.
- H2O + linoleic coenzyme A => CoA + H+ + linoleate in the cytosol. Palmitoyl Coenzyme A Hydrolase (EC 3.1.2.2), encoded by HMPREF1071_RS20395.
- H2O + gamma-linolenoyl-CoA(4-) => CoA + H+ + gamma-linolenate in the cytosol. Palmitoyl Coenzyme A Hydrolase (EC 3.1.2.2), encoded by HMPREF1071_RS20395.
- dihomo-gamma-linolenyl coenzyme A + H2O => CoA + dihomo-gamma-linolenic acid (n-6) + H+ in the cytosol. Palmitoyl Coenzyme A Hydrolase (EC 3.1.2.2), encoded by HMPREF1071_RS20395.
- arachidonoyl-CoA(4-) + H2O => arachidonate + CoA + H+ in the cytosol. Palmitoyl Coenzyme A Hydrolase (EC 3.1.2.2), encoded by HMPREF1071_RS20395.
- O2 + Palmitoyl-CoA (n-C16:0CoA) + All-trans-Retinol => Retinyl Palmitate + CoA + H2O in the cytosol. Palmitoyl-CoA:retinol O-acyltransferase, encoded by pta or HMPREF1071_RS05810.

Genes: pgl, WP_007478465.1, HMPREF1071_RS21770, HMPREF1071_RS07255, HMPREF1071_RS22580, HMPREF1071_RS01635, HMPREF1071_RS20395, fabD, HMPREF1071_RS14725, pta, HMPREF1071_RS05810